AGORA2 Klebsiella oxytoca JKo3: Glyoxylate and dicarboxylate metabolism
Organism: Klebsiella oxytoca JKo3
14 reactions and 25 genes.
Reactions are grouped by the subsystem they have in other AGORA2 strains.

1. Formate Dehydrogenase (FDH), EC 1.2.1.2
   Formate + Nicotinamide adenine dinucleotide -> Carbon dioxide + Nicotinamide adenine dinucleotide - reduced  (cytoplasm)
   Genes: Klebsiella_oxytoca_JKo3__.RAST.CDS.2728 or Klebsiella_oxytoca_JKo3__.RAST.CDS.2725 or Klebsiella_oxytoca_JKo3__.RAST.CDS.2726 or Klebsiella_oxytoca_JKo3__.RAST.CDS.2727 or Klebsiella_oxytoca_JKo3__.RAST.CDS.2757 or Klebsiella_oxytoca_JKo3__.RAST.CDS.3901 or Klebsiella_oxytoca_JKo3__.RAST.CDS.32 or Klebsiella_oxytoca_JKo3__.RAST.CDS.31 or Klebsiella_oxytoca_JKo3__.RAST.CDS.29 or Klebsiella_oxytoca_JKo3__.RAST.CDS.3899 or Klebsiella_oxytoca_JKo3__.RAST.CDS.30 or Klebsiella_oxytoca_JKo3__.RAST.CDS.3900 or Klebsiella_oxytoca_JKo3__.RAST.CDS.33

2. Glycolaldehyde dehydrogenase (GCALDDr), EC 1.2.1.21
   glycolaldehyde + Water + Nicotinamide adenine dinucleotide <-> glycolate + 2 proton + Nicotinamide adenine dinucleotide - reduced  (cytoplasm)
   Genes: Klebsiella_oxytoca_JKo3__.RAST.CDS.2618

3. Glyoxylate synthase, reversible (GLXS), EC 2.3.3.9
   Coenzyme A + proton + L-malate <-> Acetyl-CoA + glyoxylate + Water  (cytoplasm)
   Genes: Klebsiella_oxytoca_JKo3__.RAST.CDS.242

4. glyoxalate carboligase (GLXCL), EC 4.1.1.47
   2 glyoxylate + proton -> 2-Hydroxy-3-oxopropanoate + Carbon dioxide  (cytoplasm)
   Genes: Klebsiella_oxytoca_JKo3__.RAST.CDS.1359

5. hydroxypyruvate isomerase (HPYRI), EC 5.3.1.22
   3-hydroxypyruvate <-> 2-Hydroxy-3-oxopropanoate  (cytoplasm)
   Genes: Klebsiella_oxytoca_JKo3__.RAST.CDS.1360

6. tartronate semialdehyde reductase irreversible (TRSAR)
   2-Hydroxy-3-oxopropanoate + proton + Nicotinamide adenine dinucleotide - reduced -> D-glycerate + Nicotinamide adenine dinucleotide  (cytoplasm)
   Genes: Klebsiella_oxytoca_JKo3__.RAST.CDS.1361 or Klebsiella_oxytoca_JKo3__.RAST.CDS.5148

7. tartronate semialdehyde reductase, NADP (TRSARry), EC 1.1.1.60
   2-Hydroxy-3-oxopropanoate + proton + Nicotinamide adenine dinucleotide phosphate - reduced <-> D-glycerate + Nicotinamide adenine dinucleotide phosphate  (cytoplasm)
   Genes: Klebsiella_oxytoca_JKo3__.RAST.CDS.5148 or Klebsiella_oxytoca_JKo3__.RAST.CDS.1361

8. Glyoxylate Oxidase (GLXO1)
   glyoxylate + Water + Nicotinamide adenine dinucleotide -> 2 proton + Nicotinamide adenine dinucleotide - reduced + oxalate(2-)  (cytoplasm)
   Genes: Klebsiella_oxytoca_JKo3__.RAST.CDS.4505

9. lacaldehyde reductase (S-propane-1,2-diol forming) (LCARS), EC 1.1.1.77
   proton + (S)-lactaldehyde + Nicotinamide adenine dinucleotide - reduced <-> (S)-propane-1,2-diol + Nicotinamide adenine dinucleotide  (cytoplasm)
   Genes: Klebsiella_oxytoca_JKo3__.RAST.CDS.4604

10. Phosphoglycolate Phosphatase (PGLYCP), EC 3.1.3.18
   2-phosphonatoglycolate(3-) + Water -> glycolate + hydrogenphosphate  (cytoplasm)
   Genes: Klebsiella_oxytoca_JKo3__.RAST.CDS.5379

11. (R,R)-tartrate carboxy-lyase (D-glycerate-forming), irreversible (TARCGLYLi)
   proton + L-tartrate -> Carbon dioxide + D-glycerate  (cytoplasm)
   Genes: Klebsiella_oxytoca_JKo3__.RAST.CDS.2094 and Klebsiella_oxytoca_JKo3__.RAST.CDS.2094

12. L(+)-tartrate dehydratase (TARTD), EC 4.2.1.32
   L-tartrate -> Water + Oxaloacetate  (cytoplasm)
   Genes: Klebsiella_oxytoca_JKo3__.RAST.CDS.5253 or Klebsiella_oxytoca_JKo3__.RAST.CDS.5254

13. tartrate dehydrogenase (TARTRDH), EC 1.1.1.93
   Nicotinamide adenine dinucleotide + L-tartrate <-> proton + Nicotinamide adenine dinucleotide - reduced + Oxaloglycolate  (cytoplasm)
   Genes: Klebsiella_oxytoca_JKo3__.RAST.CDS.2094 and Klebsiella_oxytoca_JKo3__.RAST.CDS.2094

14. meso-Tartaric acid:NAD+ oxidoreductase (TARTRDH2), EC 1.1.1.93
   Nicotinamide adenine dinucleotide + meso-Tartrate <-> proton + Nicotinamide adenine dinucleotide - reduced + Oxaloglycolate  (cytoplasm)
   Genes: Klebsiella_oxytoca_JKo3__.RAST.CDS.2094 and Klebsiella_oxytoca_JKo3__.RAST.CDS.2094

Genes: Klebsiella_oxytoca_JKo3__.RAST.CDS.2728, Klebsiella_oxytoca_JKo3__.RAST.CDS.2725, Klebsiella_oxytoca_JKo3__.RAST.CDS.2726, Klebsiella_oxytoca_JKo3__.RAST.CDS.2727, Klebsiella_oxytoca_JKo3__.RAST.CDS.2757, Klebsiella_oxytoca_JKo3__.RAST.CDS.3901, Klebsiella_oxytoca_JKo3__.RAST.CDS.32, Klebsiella_oxytoca_JKo3__.RAST.CDS.31, Klebsiella_oxytoca_JKo3__.RAST.CDS.29, Klebsiella_oxytoca_JKo3__.RAST.CDS.3899, Klebsiella_oxytoca_JKo3__.RAST.CDS.30, Klebsiella_oxytoca_JKo3__.RAST.CDS.3900, Klebsiella_oxytoca_JKo3__.RAST.CDS.33, Klebsiella_oxytoca_JKo3__.RAST.CDS.2618, Klebsiella_oxytoca_JKo3__.RAST.CDS.1359, Klebsiella_oxytoca_JKo3__.RAST.CDS.4505, Klebsiella_oxytoca_JKo3__.RAST.CDS.242, Klebsiella_oxytoca_JKo3__.RAST.CDS.1360, Klebsiella_oxytoca_JKo3__.RAST.CDS.4604, Klebsiella_oxytoca_JKo3__.RAST.CDS.5379, Klebsiella_oxytoca_JKo3__.RAST.CDS.2094, Klebsiella_oxytoca_JKo3__.RAST.CDS.5253, Klebsiella_oxytoca_JKo3__.RAST.CDS.5254, Klebsiella_oxytoca_JKo3__.RAST.CDS.1361, Klebsiella_oxytoca_JKo3__.RAST.CDS.5148